Insulin signaling in adipocytes (normal condition)
Organism: Rattus norvegicus. WikiPathways WP3634.
This pathway was inferred from Homo sapiens pathway WP3634.gpml (WP3634_r137773) with a 88.0% conversion rate.
Classified as: fat cell; insulin signaling pathway

The paper (1) describes insulin signalling in human adipocytes under normal and diabetic states using mathematical models based on experimental data. This model corresponds to insulin signalling under normal conditions. Insulin signalling under diabetic condition is represented in WP3635.
The model has been converted to GPML using the PathSBML plugin from PathVIsio, importing the model BIOMD0000000448 from the BioModels Database directly. The layout has been improved manually.

Proteins on this pathway have targeted assays available via the CPTAC Assay Portal.


Members (7): Tbc1d4, Slc2a4, Insr, Irs1, Akt2, Rps6kb1, Mtor

Compounds: X (CHEBI:36080), X (KEGG Compound C00562), insulin (CHEBI:5931), P (CHEBI:28659)

Notes on components:
- Insr: Inactive, plasma membrane
- Insr: Inactive, internalized
- Insr: insulin bound
- Insr: internalized and tyrosine phosphorylated
- Insr: Tyrosine phosphorylated
- X: inactive feedback protein
- X: active feedback protein
References:
- Brännmark C et al. (2013) Insulin signaling in type 2 diabetes: experimental and modeling analyses reveal mechanisms of insulin resistance in human adipocytes. J Biol Chem. PMID 23400783